Solute transport > channels > magnesium cation transporter (MMgT)
Sequoiadendron giganteum, MapMan bin assignment (PLAZA 5.0)

Identifier: 24.3.13
Parent bin: Solute transport > channels

Genes assigned to this bin (1):
- SEGI_15519
